Regulon: Araha.3205s0010 targets
Species: Arabidopsis halleri
Database: PlantRegMap
Method: promoter scan with the factor's binding motif, no further support

Genes with the motif in their promoter (154):
Araha.5092s0010, Araha.10381s0001, Araha.5748s0002, Araha.1657s0010, Araha.13225s0001, Araha.3837s0001, Araha.16112s0003, Araha.23419s0001, Araha.72187s0001, Araha.67978s0001, Araha.35400s0008, Araha.7829s0001, Araha.10643s0009, Araha.18284s0002, Araha.59632s0001, Araha.3202s0015, Araha.33192s0002, Araha.26430s0001, Araha.12680s0001, Araha.2549s0002, Araha.6837s0003, Araha.2637s0018, Araha.9089s0002, Araha.17634s0002, Araha.18201s0002,
Araha.16919s0001, Araha.8600s0006, Araha.12575s0005, Araha.28487s0002, Araha.0773s0005, Araha.55902s0001, Araha.21076s0002, Araha.11615s0004, Araha.5909s0005, Araha.17454s0010, Araha.8600s0005, Araha.41843s0002, Araha.10139s0003, Araha.38479s0010, Araha.11756s0394, Araha.22931s0002, Araha.18164s0001, Araha.18394s0002, Araha.19277s0004, Araha.0811s0002, Araha.46031s0001, Araha.2415s0006, Araha.22749s0002, Araha.9773s0004, Araha.6257s0008,
Araha.33603s0001, Araha.22084s0001, Araha.48377s0001, Araha.7962s0005, Araha.49103s0002, Araha.7640s0006, Araha.31626s0002, Araha.38040s0001, Araha.18670s0004, Araha.8375s0005, Araha.7513s0007, Araha.7838s0001, Araha.33172s0001, Araha.2056s0007, Araha.13255s0001, Araha.12795s0007, Araha.9087s0010, Araha.3499s0008, Araha.26942s0004, Araha.8686s0002, Araha.1164s0008, Araha.1122s0011, Araha.46068s0002, Araha.7438s0004, Araha.67487s0001,
Araha.1304s0010, Araha.7834s0014, Araha.0028s0015, Araha.7513s0008, Araha.49072s0001, Araha.48500s0002, Araha.3974s0011, Araha.3837s0008, Araha.1474s0006, Araha.21478s0010, Araha.33049s0013, Araha.64308s0001, Araha.36101s0001, Araha.7640s0005, Araha.14088s0007, Araha.0297s0008, Araha.58389s0001, Araha.12231s0007, Araha.11754s0003, Araha.6970s0007, Araha.7445s0001, Araha.5421s0011, Araha.10572s0011, Araha.11615s0003, Araha.5904s0004,
Araha.19415s0003, Araha.11357s0008, Araha.1610s0007, Araha.3038s0001, Araha.7942s0007, Araha.2521s0002, Araha.26953s0001, Araha.15529s0001, Araha.19195s0002, Araha.6396s0019, Araha.29289s0005, Araha.4866s0010, Araha.3417s0003, Araha.11756s0421, Araha.0879s0001, Araha.1545s0013, Araha.0276s0004, Araha.19845s0018, Araha.14366s0006, Araha.6742s0003, Araha.11754s0002, Araha.1610s0006, Araha.13672s0001, Araha.7759s0003, Araha.10643s0008,
Araha.5748s0001, Araha.3209s0001, Araha.5438s0013, Araha.8312s0003, Araha.50915s0001, Araha.54841s0001, Araha.15624s0006, Araha.6310s0001, Araha.16937s0003, Araha.30828s0001, Araha.12913s0003, Araha.25299s0001, Araha.53748s0001, Araha.11756s0154, Araha.3440s0001, Araha.46391s0001, Araha.56555s0001, Araha.12776s0003, Araha.1130s0002, Araha.4010s0003, Araha.5148s0002, Araha.18064s0002, Araha.39256s0001, Araha.33049s0008, Araha.6257s0007,
Araha.22749s0003, Araha.4847s0002, Araha.12776s0011, Araha.1304s0009
